Organism: Geodermatophilus poikilotrophus. Proteins placed by automatic annotation (unreviewed entries).

Sub-pathway: IMP from 5-formamido-1-(5-phospho-D-ribosyl)imidazole-4-carboxamide
Step 1 of 1: IMP cyclohydrolase (EC 3.5.4.10); phosphoribosylaminoimidazolecarboxamide formyltransferase (EC 2.1.2.3). Genes: purH (SAMN04488546_3649, A0A1I0H6T9)
  IMP + H2O = 5-formamido-1-(5-phospho-D-ribosyl)imidazole-4-carboxamide [RHEA:18445]
  (6R)-10-formyltetrahydrofolate + 5-amino-1-(5-phospho-beta-D-ribosyl)imidazole-4-carboxamide = 5-formamido-1-(5-phospho-D-ribosyl)imidazole-4-carboxamide + (6S)-5,6,7,8-tetrahydrofolate [RHEA:22192]

Sub-pathway: N(1)-(5-phospho-D-ribosyl)glycinamide from 5-phospho-alpha-D-ribose 1-diphosphate
Step 1 of 2: amidophosphoribosyltransferase (EC 2.4.2.14). Genes: purF (SAMN04488546_4605, A0A1I0ITE7)
  5-phospho-beta-D-ribosylamine + L-glutamate + diphosphate = 5-phospho-alpha-D-ribose 1-diphosphate + L-glutamine + H2O [RHEA:14905]
Step 2 of 2: phosphoribosylamine--glycine ligase (EC 6.3.4.13). Genes: purD (SAMN04488546_3926, A0A1I0HPT8)
  5-phospho-beta-D-ribosylamine + glycine + ATP = N(1)-(5-phospho-beta-D-ribosyl)glycinamide + ADP + phosphate + H(+) [RHEA:17453]

Sub-pathway: N(2)-formyl-N(1)-(5-phospho-D-ribosyl)glycinamide from N(1)-(5-phospho-D-ribosyl)glycinamide (10-formyl THF route)
Step 1 of 1: phosphoribosylglycinamide formyltransferase 1 (EC 2.1.2.2). Genes: purN (SAMN04488546_3650, A0A1I0H6U9)
  N(1)-(5-phospho-beta-D-ribosyl)glycinamide + (6R)-10-formyltetrahydrofolate = N(2)-formyl-N(1)-(5-phospho-beta-D-ribosyl)glycinamide + (6S)-5,6,7,8-tetrahydrofolate + H(+) [RHEA:15053]

Sub-pathway: 5-amino-1-(5-phospho-D-ribosyl)imidazole from N(2)-formyl-N(1)-(5-phospho-D-ribosyl)glycinamide
Step 1 of 2: phosphoribosylformylglycinamidine synthase (EC 6.3.5.3). Genes: purL (SAMN04488546_3917, A0A1I0HRN1), purS (SAMN04488546_3919, A0A1I0HRT2)
  N(2)-formyl-N(1)-(5-phospho-beta-D-ribosyl)glycinamide + L-glutamine + ATP + H2O = 2-formamido-N(1)-(5-O-phospho-beta-D-ribosyl)acetamidine + L-glutamate + ADP + phosphate + H(+) [RHEA:17129]
Step 1 of 2: phosphoribosylformylglycinamidine synthase (EC 6.3.5.3); glutaminase (EC 3.5.1.2). Genes: purQ (SAMN04488546_3918, A0A1I0HP14)
  N(2)-formyl-N(1)-(5-phospho-beta-D-ribosyl)glycinamide + L-glutamine + ATP + H2O = 2-formamido-N(1)-(5-O-phospho-beta-D-ribosyl)acetamidine + L-glutamate + ADP + phosphate + H(+) [RHEA:17129]
  L-glutamine + H2O = L-glutamate + NH4(+) [RHEA:15889]
Step 2 of 2: phosphoribosylformylglycinamidine cyclo-ligase (EC 6.3.3.1). Genes: purM (SAMN04488546_4604, A0A1I0IRE0)
  2-formamido-N(1)-(5-O-phospho-beta-D-ribosyl)acetamidine + ATP = 5-amino-1-(5-phospho-beta-D-ribosyl)imidazole + ADP + phosphate + H(+) [RHEA:23032]

Sub-pathway: 5-amino-1-(5-phospho-D-ribosyl)imidazole-4-carboxylate from 5-amino-1-(5-phospho-D-ribosyl)imidazole (N5-CAIR route)
Step 1 of 2: 5-(carboxyamino)imidazole ribonucleotide synthase (EC 6.3.4.18). Genes: purK (SAMN04488546_3586, A0A1I0H5Z8)
  5-amino-1-(5-phospho-beta-D-ribosyl)imidazole + hydrogencarbonate + ATP = 5-carboxyamino-1-(5-phospho-D-ribosyl)imidazole + ADP + phosphate + 2 H(+) [RHEA:19317]
Step 2 of 2: 5-(carboxyamino)imidazole ribonucleotide mutase (EC 5.4.99.18). Genes: purE (SAMN04488546_3585, A0A1I0H5Q2)
  5-carboxyamino-1-(5-phospho-D-ribosyl)imidazole + H(+) = 5-amino-1-(5-phospho-D-ribosyl)imidazole-4-carboxylate [RHEA:13193]

Sub-pathway: 5-amino-1-(5-phospho-D-ribosyl)imidazole-4-carboxamide from 5-amino-1-(5-phospho-D-ribosyl)imidazole-4-carboxylate
Step 1 of 2: phosphoribosylaminoimidazolesuccinocarboxamide synthase (EC 6.3.2.6). Genes: purC (SAMN04488546_3922, A0A1I0HPC2)
  5-amino-1-(5-phospho-D-ribosyl)imidazole-4-carboxylate + L-aspartate + ATP = (2S)-2-[5-amino-1-(5-phospho-beta-D-ribosyl)imidazole-4-carboxamido]succinate + ADP + phosphate + 2 H(+) [RHEA:22628]
Step 2 of 2: adenylosuccinate lyase (EC 4.3.2.2). Genes: SAMN04488546_3923 (A0A1I0HP99)
  N(6)-(1,2-dicarboxyethyl)-AMP = fumarate + AMP [RHEA:16853]
  (2S)-2-[5-amino-1-(5-phospho-beta-D-ribosyl)imidazole-4-carboxamido]succinate = 5-amino-1-(5-phospho-beta-D-ribosyl)imidazole-4-carboxamide + fumarate [RHEA:23920]

Sub-pathway: formate from 10-formyl-5,6,7,8-tetrahydrofolate
Step 1 of 1: formyltetrahydrofolate deformylase (EC 3.5.1.10). Genes: purU (SAMN04488546_0790, A0A1H9ZW20), purU (SAMN04488546_1504, A0A1I0BYA4)
  (6R)-10-formyltetrahydrofolate + H2O = (6S)-5,6,7,8-tetrahydrofolate + formate + H(+) [RHEA:19833]

Pathway: IMP biosynthesis via de novo pathway (purine metabolism) in Geodermatophilus poikilotrophus.
